One subsystem of AGORA2 Edwardsiella tarda EIB202, a genome-scale metabolic model of Edwardsiella tarda EIB202, version 2.01: 16 reactions and 22 genes.

1. NAD diphosphatase, EC 3.6.1.22, 3.6.1.9
   H2O + NAD+ => AMP + 2 H+ + NMN  (cytosol)
   Genes: L1P05_RS16215 [WP_012850171.1]

2. nicotinamide-nucleotide adenylyltransferase, EC 2.7.7.1, 2.7.7.18
   ATP + H+ + NMN => NAD+ + Diphosphate  (cytosol)
   Genes: ETAE_RS12295

3. NMN phosphatase, EC 3.1.3.2
   ADP + H+ + NMN => ATP + N-Ribosylnicotinamide  (cytosol)
   Genes: ETAE_RS02815

4. Purine-Nucleoside Phosphorylase, EC 2.4.2.-, 2.4.2.1
   phosphate + N-Ribosylnicotinamide <=> H+ + Nicotinamide + alpha-D-Ribose 1-phosphate  (cytosol)
   Genes: ETAE_RS02350 or ETAE_RS13915 or (xapA [WP_012849604.1] or deoD [WP_012847361.1])

5. nicotinamidase, EC 3.5.1.19
   H2O + Nicotinamide => Nicotinate + Ammonium  (cytosol)
   Genes: ETAE_RS07015

6. NAPRTase, EC 2.4.2.11
   H+ + Nicotinate + 5-Phospho-alpha-D-ribose 1-diphosphate => Nicotinate D-ribonucleotide + Diphosphate  (cytosol)
   Genes: ETAE_RS05885 or pncB [WP_012848100.1]

7. Nicotinate-Nucleotide Adenylyltransferase, EC 2.7.7.1, 2.7.7.18
   ATP + H+ + Nicotinate D-ribonucleotide => Deamino-NAD+ + Diphosphate  (cytosol)
   Genes: 498217.4.2433.peg

8. NAD synthase (nh3), EC 6.3.1.5, 6.3.5.1
   ATP + Deamino-NAD+ + Ammonium => AMP + H+ + NAD+ + Diphosphate  (cytosol)
   Genes: 498217.4.733.peg

9. NAD Synthase (Glutamine-Hydrolysing), EC 6.3.5.1
   ATP + Deamino-NAD+ + L-glutamine + H2O => AMP + L-glutamate + H+ + NAD+ + Diphosphate  (cytosol)
   Genes: ETAE_RS03760 or WP_012847642.1

10. Deamino-NAD+ Nucleotidohydrolase, EC 3.6.1.9
   Deamino-NAD+ + H2O <=> AMP + 2 H+ + Nicotinate D-ribonucleotide  (cytosol)
   Genes: L1P05_RS16215 [WP_012850171.1]

11. Nicotinate-nucleotide dimethylbenzimidazole phosphoribosyltransferase, EC 2.4.2.21
   5,6-Dimethylbenzimidazole + Nicotinate D-ribonucleotide => N1-(5-Phospho-alpha-D-ribosyl)-5,6-dimethylbenzimidazole + H+ + Nicotinate  (cytosol)
   Genes: cobT [WP_012848685.1] or ETAE_RS08640

12. nucleotide phosphatase, EC 2.4.2.1
   H+ + Nicotinate + alpha-D-Ribose 1-phosphate <=> Nicotinate D-ribonucleoside + phosphate  (cytosol)
   Genes: ETAE_RS02350 or (deoD [WP_012847361.1] or xapA [WP_012849604.1])

13. Nicotinate D-Ribonucleotide Phosphohydrolase, EC 3.1.3.-, 3.1.3.5
   H2O + Nicotinate D-ribonucleotide => Nicotinate D-ribonucleoside + phosphate  (cytosol)
   Genes: ETAE_RS04885

14. NAD Kinase, EC 2.7.1.23
   ATP + NAD+ => ADP + H+ + NADP+  (cytosol)
   Genes: ETAE_RS12725

15. NAD kinase (dTTP), EC 2.7.1.23
   dTTP + NAD+ => dTDP + H+ + NADP+  (cytosol)
   Genes: ETAE_RS12725

16. NAD(P) transhydrogenase (B-specific), EC 1.6.1.1
   NAD+ + NADPH <=> NADH + NADP+  (cytosol)
   Genes: ETAE_RS16245 or ETAE_RS08225 or (pntB [WP_012848587.1] or ETAE_RS08220)

Genes: L1P05_RS16215, ETAE_RS12725, 498217.4.733.peg, ETAE_RS03760, WP_012847642.1, ETAE_RS05885, pncB, ETAE_RS12295, ETAE_RS02815, ETAE_RS07015, 498217.4.2433.peg, cobT, ETAE_RS08640, ETAE_RS02350, deoD, xapA, ETAE_RS04885, ETAE_RS13915, ETAE_RS16245, ETAE_RS08225, pntB, ETAE_RS08220

Subsystem: NAD metabolism